Polypeptide chain elongation in Coraliomargarita akajimensis DSM 45221

Class: Protein biosynthesis. Proteins placed by automatic annotation (unreviewed entries).

Other members. Genes: efp (Caka_2598, D5EPA4)
